Organism: Sporosarcina globispora. Proteins placed by automatic annotation (unreviewed entries).

Sub-pathway: GMP from XMP (L-Gln route)
Step 1 of 1: GMP synthase (glutamine-hydrolyzing) (EC 6.3.5.2). Genes: guaA (AF332_01435, A0A0M0G7X5)
  XMP + L-glutamine + ATP + H2O = GMP + L-glutamate + AMP + diphosphate + 2 H(+) [RHEA:11680]

Pathway: GMP biosynthesis (purine metabolism) in Sporosarcina globispora.
